A KEGG organism pathway
Organism: Lonchura striata (white-rumped munia) (Eukaryotes > Animals > Birds > Passeriformes)
Derived from the reference map by orthology, which does not show that the pathway is active here.

## Reactions
Phenylpyruvate <=> L-Phenylalanine. L-Phenylalanine + 2-Oxoglutarate <=> Phenylpyruvate + L-Glutamate (R00694, EC 2.6.1.1, 2.6.1.5). Catalysed by tyrosine aminotransferase: TAT (110468752); aspartate aminotransferase, cytoplasmic: GOT1 (110473684); aspartate aminotransferase, mitochondrial: GOT2 (110476281).
3-(4-Hydroxyphenyl)pyruvate <=> L-Tyrosine. L-Tyrosine + 2-Oxoglutarate <=> 3-(4-Hydroxyphenyl)pyruvate + L-Glutamate (R00734, EC 2.6.1.1, 2.6.1.5). Catalysed by tyrosine aminotransferase: TAT; aspartate aminotransferase, cytoplasmic: GOT1; aspartate aminotransferase, mitochondrial: GOT2.
L-Phenylalanine => L-Tyrosine. Tetrahydrobiopterin + L-Phenylalanine + Oxygen <=> Dihydrobiopterin + L-Tyrosine + H2O (R01795, EC 1.14.16.1). Catalysed by phenylalanine-4-hydroxylase: PAH (110473645).

## Compounds on the reference map, across all species
Phosphoenolpyruvate; L-Tryptophan; L-Phenylalanine; L-Tyrosine; Anthranilate; 5-Phospho-alpha-D-ribose 1-diphosphate; Phenylpyruvate; 3,4-Dihydroxybenzoate; Chorismate; Prephenate; D-Erythrose 4-phosphate; Quinate; D-Fructose 1,6-bisphosphate; L-Aspartate 4-semialdehyde; Indole; Shikimate; 3-Hydroxybenzoate; L-Arogenate; 3-Dehydroquinate; D-Fructose 1-phosphate; 3-(4-Hydroxyphenyl)pyruvate; 5-O-(1-Carboxyvinyl)-3-phosphoshikimate; 1-(2-Carboxyphenylamino)-1-deoxy-D-ribulose 5-phosphate; 3-Dehydroshikimate; Shikimate 3-phosphate; Indoleglycerol phosphate; N-(5-Phospho-D-ribosyl)anthranilate; 2-Dehydro-3-deoxy-D-arabino-heptonate 7-phosphate; 6-Deoxy-5-ketofructose 1-phosphate; 2-Amino-3,7-dideoxy-D-threo-hept-6-ulosonic acid; L-Homophenylalanine; 2-Oxo-4-phenylbutyric acid; 2-Benzylmalic acid; 3-Benzylmalic acid; (4R,5R)-4,5-Dihydroxycyclohexa-1(6),2-diene-1-carboxylate

Name of this pathway: Phenylalanine, tyrosine and tryptophan biosynthesis - Lonchura striata (white-rumped munia)
KEGG pathway lsr00400
Class: Metabolism > Amino acid metabolism

## Related pathways
Glycolysis / Gluconeogenesis; Pentose phosphate pathway; Ubiquinone and other terpenoid-quinone biosynthesis; Tyrosine metabolism; Phenylalanine metabolism; Tryptophan metabolism; Folate biosynthesis
